L-histidine degradation into L-glutamate in Arenibacter palladensis

Class: Amino-acid degradation. Proteins placed by automatic annotation (unreviewed entries).

Sub-pathway: N-formimidoyl-L-glutamate from L-histidine
Step 1 of 3: histidine ammonia-lyase (EC 4.3.1.3). Genes: SAMN03080594_105143 (A0A1M5CPS3)
  L-histidine = trans-urocanate + NH4(+) [RHEA:21232]
Step 2 of 3: urocanate hydratase (EC 4.2.1.49). Genes: SAMN03080594_105145 (A0A1M5CQ98)
  4-imidazolone-5-propanoate = trans-urocanate + H2O [RHEA:13101]

Sub-pathway: L-glutamate from N-formimidoyl-L-glutamate (hydrolase route)
Step 1 of 1: formimidoylglutamase (EC 3.5.3.8). Genes: hutG (SAMN03080594_105149, A0A1M5CQ53)
  N-formimidoyl-L-glutamate + H2O = formamide + L-glutamate [RHEA:22492]
